Bipolaris_sorokiniana_carvefungi (JorgeAEP/JorgeEspejel_MasterThesis): Galactose metabolism
Organism: Bipolaris sorokiniana
9 reactions and 5 genes.
The model file names no subsystems; reactions are grouped by the subsystem or pathway that their identifiers have in BiGG, VMH, KEGG or MetaCyc, so a group may be only a fragment of its pathway.

- alpha-D-glucose + UDP-alpha-D-galactose(2-) → H+ + alpha-lactose + UDP(3-) in the cytosol. UDP-D-galactose:D-glucose 4-D-galactosyltransferase (2.4.1.22), no gene assigned.
- water + alpha-lactose → D-galactopyranose + alpha-D-glucose in the cytosol. Lactose galactohydrolase (3.2.1.23|3.2.1.108), encoded by XP_007702082.1.
- ATP(4-) + D-galactopyranose → ADP(3-) + alpha-D-galactose 1-phosphate(2-) + H+ in the cytosol. ATP:D-galactose 1-phosphotransferase (2.7.1.6), encoded by XP_007703498.1.
- alpha-D-galactose 1-phosphate(2-) + UDP-D-glucose(2-) ⇌ alpha-D-glucose 1-phosphate(2-) + UDP-alpha-D-galactose(2-) in the cytosol. UDP-glucose:D-galactose-1-phosphate uridylyltransferase (2.7.7.12), encoded by XP_007699121.1.
- UDP-alpha-D-galactose(2-) ⇌ UDP-D-glucose(2-) in the cytosol. UDP-glucose 4-epimerase UDP-D-glucose 4-epimerase (5.1.3.2) (EC 5.1.3.3), encoded by XP_007695836.1.
- D-galactopyranose + glycerol ⇌ 3-beta-D-galactosyl-sn-glycerol + water in the cytosol. Galactosylglycerol galactohydrolase (3.2.1.22), encoded by XP_007703785.1.
- myo-Inositol + D-galactopyranose ⇌ alpha-D-galactosyl-(1->3)-1D-myo-inositol + water in the cytosol. 1-D-Galactosyl-myo-inositol galactohydrolase (3.2.1.22), encoded by XP_007703785.1.
- D-mannose + D-galactopyranose ⇌ epimelibiose + water in the cytosol. Epimelibiose galactohydrolase (3.2.1.22), encoded by XP_007703785.1.
- D-sorbitol + D-galactopyranose ⇌ melibiitol + water in the cytosol. Melibiitol galactohydrolase (3.2.1.22), encoded by XP_007703785.1.

Genes: XP_007703498.1, XP_007699121.1, XP_007703785.1, XP_007702082.1, XP_007695836.1